MapMan bin: Protein biosynthesis > ribosome biogenesis > rRNA biosynthesis > post-transcriptional rRNA modification > pseudouridylation > H/ACA small nucleolar ribonucleoprotein (snoRNP) rRNA pseudouridylation complex > core component Nop10
Species: Vanilla planifolia
Database: MapMan bin assignment (PLAZA 5.0)
Identifier: 17.1.1.2.2.1.3
Parent bin: Protein biosynthesis > ribosome biogenesis > rRNA biosynthesis > post-transcriptional rRNA modification > pseudouridylation > H/ACA small nucleolar ribonucleoprotein (snoRNP) rRNA pseudouridylation complex

Genes assigned to this bin (1):
- HPP92_023430
